Peptidoglycan biosynthesis in Corynebacterium epidermidicanis

Class: Cell wall biogenesis. Proteins placed by automatic annotation (unreviewed entries).

Member: D-alanine--D-alanine ligase (EC 6.3.2.4). Genes: ddl (CEPID_05565, A0A0G3GP97)
  2 D-alanine + ATP = D-alanyl-D-alanine + ADP + phosphate + H(+) [RHEA:11224]
Member: UDP-N-acetylmuramate dehydrogenase (EC 1.3.1.98). Genes: murB (CEPID_11175, A0A0G3GSF5)
  UDP-N-acetyl-alpha-D-muramate + NADP(+) = UDP-N-acetyl-3-O-(1-carboxyvinyl)-alpha-D-glucosamine + NADPH + H(+) [RHEA:12248]
Member: glutamate racemase (EC 5.1.1.3). Genes: murI (CEPID_10065, A0A0G3GYB9)
  L-glutamate = D-glutamate [RHEA:12813]
Member: UDP-N-acetylmuramoyl-L-alanine--D-glutamate ligase (EC 6.3.2.9). Genes: murD (CEPID_08365, A0A0G3GVE5)
  UDP-N-acetyl-alpha-D-muramoyl-L-alanine + D-glutamate + ATP = UDP-N-acetyl-alpha-D-muramoyl-L-alanyl-D-glutamate + ADP + phosphate + H(+) [RHEA:16429]
Member: UDP-N-acetylglucosamine 1-carboxyvinyltransferase (EC 2.5.1.7). Genes: murA (CEPID_10270, A0A0G3GRZ8)
  phosphoenolpyruvate + UDP-N-acetyl-alpha-D-glucosamine = UDP-N-acetyl-3-O-(1-carboxyvinyl)-alpha-D-glucosamine + phosphate [RHEA:18681]
Member: UDP-N-acetylmuramate--L-alanine ligase (EC 6.3.2.8). Genes: murC (CEPID_08350, A0A0G3GSG7)
  UDP-N-acetyl-alpha-D-muramate + L-alanine + ATP = UDP-N-acetyl-alpha-D-muramoyl-L-alanine + ADP + phosphate + H(+) [RHEA:23372]
Member: UDP-N-acetylmuramoyl-L-alanyl-D-glutamate--2,6-diaminopimelate ligase (EC 6.3.2.13). Genes: murE (CEPID_08380, A0A0G3GQP8)
  UDP-N-acetyl-alpha-D-muramoyl-L-alanyl-D-glutamate + meso-2,6-diaminopimelate + ATP = UDP-N-acetyl-alpha-D-muramoyl-L-alanyl-gamma-D-glutamyl-meso-2,6-diaminopimelate + ADP + phosphate + H(+) [RHEA:23676]
Member: peptidoglycan glycosyltransferase (EC 2.4.99.28). Genes: CEPID_08360 (A0A0G3GXC7)
  [GlcNAc-(1->4)-Mur2Ac(oyl-L-Ala-gamma-D-Glu-L-Lys-D-Ala-D-Ala)](n)-di-trans,octa-cis-undecaprenyl diphosphate + beta-D-GlcNAc-(1->4)-Mur2Ac(oyl-L-Ala-gamma-D-Glu-L-Lys-D-Ala-D-Ala)-di-trans,octa-cis-undecaprenyl diphosphate = [GlcNAc-(1->4)-Mur2Ac(oyl-L-Ala-gamma-D-Glu-L-Lys-D-Ala-D-Ala)](n+1)-di-trans,octa-cis-undecaprenyl diphosphate + di-trans,octa-cis-undecaprenyl diphosphate + H(+) [RHEA:23708]
Member: UDP-N-acetylmuramoyl-tripeptide--D-alanyl-D-alanine ligase (EC 6.3.2.10). Genes: murF (CEPID_08375, A0A0G3GSH3)
  D-alanyl-D-alanine + UDP-N-acetyl-alpha-D-muramoyl-L-alanyl-gamma-D-glutamyl-meso-2,6-diaminopimelate + ATP = UDP-N-acetyl-alpha-D-muramoyl-L-alanyl-gamma-D-glutamyl-meso-2,6-diaminopimeloyl-D-alanyl-D-alanine + ADP + phosphate + H(+) [RHEA:28374]
Member: phospho-N-acetylmuramoyl-pentapeptide-transferase (EC 2.7.8.13). Genes: mraY (CEPID_08370, A0A0G3GQW0)
  UDP-N-acetyl-alpha-D-muramoyl-L-alanyl-gamma-D-glutamyl-meso-2,6-diaminopimeloyl-D-alanyl-D-alanine + di-trans,octa-cis-undecaprenyl phosphate = di-trans,octa-cis-undecaprenyl diphospho-N-acetyl-alpha-D-muramoyl-L-alanyl-D-glutamyl-meso-2,6-diaminopimeloyl-D-alanyl-D-alanine + UMP [RHEA:28386]
Member: undecaprenyldiphospho-muramoylpentapeptide beta-N-acetylglucosaminyltransferase (EC 2.4.1.227). Genes: murG (CEPID_08355, A0A0G3GQP4)
  di-trans,octa-cis-undecaprenyl diphospho-N-acetyl-alpha-D-muramoyl-L-alanyl-D-glutamyl-meso-2,6-diaminopimeloyl-D-alanyl-D-alanine + UDP-N-acetyl-alpha-D-glucosamine = di-trans,octa-cis-undecaprenyl diphospho-[N-acetyl-alpha-D-glucosaminyl-(1->4)]-N-acetyl-alpha-D-muramoyl-L-alanyl-D-glutamyl-meso-2,6-diaminopimeloyl-D-alanyl-D-alanine + UDP + H(+) [RHEA:31227]
Member: lipid II isoglutaminyl synthase (glutamine-hydrolyzing) (EC 6.3.5.13); glutaminase (EC 3.5.1.2). Genes: gatD (CEPID_01225, A0A0G3GTJ6)
  beta-D-GlcNAc-(1->4)-Mur2Ac(oyl-L-Ala-gamma-D-Glu-L-Lys-D-Ala-D-Ala)-di-trans,octa-cis-undecaprenyl diphosphate + L-glutamine + ATP + H2O = beta-D-GlcNAc-(1->4)-Mur2Ac(oyl-L-Ala-D-isoglutaminyl-L-Lys-D-Ala-D-Ala)-di-trans,octa-cis-undecaprenyl diphosphate + L-glutamate + ADP + phosphate + H(+) [RHEA:57928]
  L-glutamine + H2O = L-glutamate + NH4(+) [RHEA:15889]
Member: lipid II isoglutaminyl synthase (glutamine-hydrolyzing) (EC 6.3.5.13). Genes: murT (CEPID_01230, A0A0G3GRH4)
  beta-D-GlcNAc-(1->4)-Mur2Ac(oyl-L-Ala-gamma-D-Glu-L-Lys-D-Ala-D-Ala)-di-trans,octa-cis-undecaprenyl diphosphate + L-glutamine + ATP + H2O = beta-D-GlcNAc-(1->4)-Mur2Ac(oyl-L-Ala-D-isoglutaminyl-L-Lys-D-Ala-D-Ala)-di-trans,octa-cis-undecaprenyl diphosphate + L-glutamate + ADP + phosphate + H(+) [RHEA:57928]
  beta-D-GlcNAc-(1->4)-Mur2Ac(oyl-L-Ala-gamma-D-Glu-L-Lys-D-Ala-D-Ala)-di-trans,octa-cis-undecaprenyl diphosphate + ATP = beta-D-GlcNAc-(1->4)-Mur2Ac(oyl-L-Ala-gamma-D-O-P-Glu-L-Lys-D-Ala-D-Ala)-di-trans,octa-cis-undecaprenyl diphosphate + ADP [RHEA:59488]
  beta-D-GlcNAc-(1->4)-Mur2Ac(oyl-L-Ala-gamma-D-O-P-Glu-L-Lys-D-Ala-D-Ala)-di-trans,octa-cis-undecaprenyl diphosphate + NH4(+) = beta-D-GlcNAc-(1->4)-Mur2Ac(oyl-L-Ala-D-isoglutaminyl-L-Lys-D-Ala-D-Ala)-di-trans,octa-cis-undecaprenyl diphosphate + phosphate + H(+) [RHEA:57932]
Other members. Genes: CEPID_02145 (A0A0G3GP29), CEPID_09915 (A0A0G3GRS4)
